A KEGG organism pathway
Organism: Spiroplasma apis (Prokaryotes > Bacteria > Mycoplasmatota > Spiroplasma)
The steps and any description are KEGG's general ones. This genome's genes are matched to them by orthology.

Genes
* secDF (SAPIS_v1c04170): bifunctional preprotein translocase subunit SecD/SecF [K12257]
* secG (SAPIS_v1c00700): preprotein translocase subunit SecG [K03075]
* secY (SAPIS_v1c09090): preprotein translocase subunit SecY [K03076]
* yidC (SAPIS_v1c09990): inner membrane protein translocase component YidC [K03217]
* secA (SAPIS_v1c00580): preprotein translocase subunit SecA [K03070; EC 7.4.2.8]
* ftsY (SAPIS_v1c08120): signal recognition particle-docking protein FtsY [K03110]
* ffh (SAPIS_v1c03160): signal recognition particle protein [K03106; EC 3.6.5.4]

This pathway is Bacterial secretion system - Spiroplasma apis.
KEGG pathway sapi03070
Class: Environmental Information Processing > Membrane transport

Gram-negative bacteria secrete a wide range of proteins whose functions include biogenesis of organelles, such as pilli and flagella, nutrient acquisition, virulence, and efflux of drugs and other toxins. Six distinct secretion systems have been shown to mediate protein export through the inner and outer membranes of Gram-negative bacteria. These pathways are highly conserved throughout the Gram-negative bacterial species. In Gram-positive bacteria, secreted proteins are commonly translocated across the single membrane by the Sec pathway or the two-arginine (Tat) pathway.
